MapMan bin: External stimuli response > toxic compounds > arsenic > vacuolar sequestration > glutathione S-conjugate transporter
Species: Musa acuminata
Database: MapMan bin assignment (PLAZA 5.0)
Identifier: 26.7.2.4.1
Parent bin: External stimuli response > toxic compounds > arsenic > vacuolar sequestration

Genes assigned to this bin (2):
- Ma08_g33580
- Ma07_g03510
